EMBL GEMs Treponema azotonutricium ZAS 9: genome-scale metabolic model of Treponema azotonutricium ZAS 9
Built automatically with CarveMe from the RefSeq genome (Machado et al. 2018, PMID 30192979).

The model has 1389 reactions, 1043 metabolites and 656 genes. Metabolites by compartment: cytosol 730, periplasm 163, extracellular space 150.
The model file names no subsystems; reactions are grouped by the subsystem or pathway that their identifiers have in BiGG, VMH, KEGG or MetaCyc, so a group may be only a fragment of its pathway.

Subsystems (reactions, genes):
- Exchange and demand reactions: 153, 0
- Cell Envelope Biosynthesis: 109, 33
- Glycerophospholipid metabolism: 108, 10
- Alternate Carbon Metabolism: 95, 90
- Cofactor and Prosthetic Group Biosynthesis: 94, 71
- Transport, Inner Membrane: 89, 48
- Nucleotide Salvage Pathway: 84, 48
- Transport: 78, 118
- Transport, Outer Membrane Porin: 62, 2
- Arginine and proline metabolism: 28, 19
- Inorganic Ion Transport and Metabolism: 27, 18
- Murein Recycling: 25, 15
- Membrane Lipid Metabolism: 21, 11
- Transport, extracellular: 21, 7
- Purine and Pyrimidine Biosynthesis: 21, 22
- Methionine Metabolism: 20, 15
- Glycolysis / Gluconeogenesis: 20, 22
- Valine, leucine, and isoleucine metabolism: 17, 12
- Reactions with no subsystem: 17, 18
- Tyrosine, Tryptophan, and Phenylalanine Metabolism: 16, 16
- Pentose phosphate pathway: 13, 17
- Threonine and Lysine Metabolism: 11, 8
- Murein Biosynthesis: 11, 6
- Transport, Outer Membrane: 10, 3
- Histidine metabolism: 10, 10
- Amino Acid Metabolism: 9, 8
- Pyruvate metabolism: 9, 9
- Cysteine Metabolism: 9, 17
- Amino acids and related molecules: 9, 5
- Citric Acid Cycle: 8, 6
- Carbohydrates and related molecules: 8, 4
- 4 hydroxyphenylacetate catabolism: 7, 2
- Glycine and Serine Metabolism: 7, 9
- Alanine and Aspartate Metabolism: 6, 8
- Xylan Metabolism: 6, 3
- Vitamins and Cofactor Biosynthesis: 5, 3
- Pyrimidine metabolism: 5, 6
- Energy Metabolism: 5, 3
- Anaplerotic Reactions: 5, 5
- NAD Metabolism: 5, 3
- PHAs Metabolism: 4, 1
- Sulfur metabolism: 4, 2
- Butanoate metabolism: 4, 2
- Fructose and mannose metabolism: 4, 4
- Folate Metabolism: 4, 2
- Galactose metabolism: 4, 1
- Glutamate metabolism: 4, 4
- Central Metabolism: 4, 5
- Lysine biosynthesis: 3, 1
- Nucleotide Metabolism: 3, 3
- Glycerolipid metabolism: 3, 5
- Methylglyoxal Metabolism: 3, 3
- Wood Ljungadhl Pathway: 3, 9
- Fatty acid activation: 3, 1
- Fatty Acid Metabolism: 3, 0
- Oxidative Phosphorylation: 3, 3
- Mannan Metabolism: 3, 1
- Propanoate metabolism: 2, 2
- Nucleotides: 2, 3
- TCA cycle: 2, 1
- Tryptophan metabolism: 2, 2
- Aromatic Compound degradation: 2, 0
- Starch and sucrose metabolism: 2, 3
- Membrane bioenergetics: 2, 1
- Pyrimidine catabolism: 2, 1
- Polyprenyl Metabolism: 2, 1
- Glucan Metabolism: 2, 3
- Glyoxylate Metabolism: 2, 2
- Glyoxylate and dicarboxylate metabolism: 2, 1
- Laminarine Metabolism: 2, 3
- Nitrogen metabolism: 2, 0
- Biomass and maintenance functions: 2, 3
- Glycine, serine, alanine, and threonine metabolism: 2, 1
- Urea cycle and metabolism of amino groups: 1, 1
- Pentose and glucuronate interconversions: 1, 1
- Aminosugars metabolism: 1, 0
- Coenzymes and prosthetic groups: 1, 0
- IMP Biosynthesis: 1, 1
- Stickland Reaction: 1, 1
- Glycine, serine and threonine metabolism: 1, 0
- Cellulose Metabolism: 1, 0
- Other Amino Acid Metabolism: 1, 1
- Other function: 1, 1
- Transport, ABC system: 1, 0
- Alternate Carbon and Nitrogen source, Amines and Polyamines Metabolism: 1, 1
- Valine, leucine and isoleucine degradation: 1, 0
- Fatty Acid Degradation: 1, 1
- Calvin cycle/Pentose phosphate pathway: 1, 0
- Glutathione metabolism: 1, 2
- Lipids: 1, 0
- 1 2 Propanediol Catabolism: 1, 1
- Inositol Metabolism: 1, 1
- Nicotinate and nicotinamide metabolism: 1, 1
- Purine metabolism: 1, 1
- Photorespiration/Glyoxylate Degredation: 1, 1
- Folate biosynthesis: 1, 0
- Respiration: 1, 1
- CoA Biosynthesis: 1, 0
- Vitamin B6 metabolism: 1, 0
- Raffinose Metabolism: 1, 1
- PEP-dependent transporter: 1, 0
- Secondary transporters: 1, 0
- Glycogen and sucrose metabolism: 1, 0
- FUM transport: 1, 0
- Sulfur Cysteine and methionine metabolism: 1, 0
- Lipopolysaccharide biosynthesis: 1, 1
- ATP-driven transport: 1, 5
- Thiamine metabolism: 1, 0

Biomass reaction Biomass reaction: 0.000215957 10-Formyltetrahydrofolate + 0.497466 L-Alanine + 0.000215957 S-Adenosyl-L-methionine + 0.286451 L-Arginine + 0.233442 L-Asparagine + 0.233442 L-Aspartate + 52.4155 ATP + 0.00504062 Calcium + 0.00504062 Chloride + 0.000557809 Coenzyme A + 9.68419e-05 Co2+ + 0.129292 CTP + 0.000686609 Cu2+ + 0.0886878 L-Cysteine + 0.0253397 DATP + 0.0261638 DCTP + 0.0261638 DGTP + 0.0253397 DTTP + 0.000215957 Flavin adenine dinucleotide oxidized + 0.00650293 Fe2+ + 0.00756142 Fe3+ + 0.254849 L-Glutamine + 0.254849 L-Glutamate + 0.59329 Glycine + 0.208303 GTP + 47.0666 H2O + 0.0917461 L-Histidine + 0.281354 L-Isoleucine + 0.189029 Potassium + 0.436303 L-Leucine + 0.332324 L-Lysine + 0.148832 L-Methionine + 0.00840103 Magnesium + 0.000215957 5,10-Methylenetetrahydrofolate + 0.000669178 Mn2+ + 9.68419e-05 Menaquinol 8 + 0.00177318 Nicotinamide adenine dinucleotide + 0.000432883 Nicotinamide adenine dinucleotide phosphate + 0.179414 L-Phenylalanine + 0.214074 L-Proline + 0.000215957 Pyridoxal 5'-phosphate + 0.000215957 Riboflavin + 0.208977 L-Serine + 0.004201 Sulfate + 0.000215957 5,6,7,8-Tetrahydrofolate + 0.000215957 Thiamine diphosphate + 0.245675 L-Threonine + 0.0550478 L-Tryptophan + 0.133541 L-Tyrosine + 0.0968419 Undecaprenyl-diphospho-N-acetylmuramoyl-(N-acetylglucosamine)-L-ala-D-glu-meso-2,6-diaminopimeloyl-D-ala-D-ala + 0.139553 UTP + 0.409798 L-Valine + 0.000330231 Zinc => 52.2462 ADP + 52.2462 H+ + 52.242 Phosphate + 0.749462 Diphosphate